Methionine Metabolism in Pseudomonas jinjuensis JCM 21621
Subsystem of EMBL GEMs Pseudomonas jinjuensis JCM 21621, a genome-scale metabolic model of Pseudomonas jinjuensis JCM 21621. It holds 14 reactions and 17 genes.
The model file names no subsystems; reactions are grouped by the subsystem or pathway that their identifiers have in BiGG, VMH, KEGG or MetaCyc, so a group may be only a fragment of its pathway.

1. Homoserine O trans acetylase, EC 2.3.1.31
   Acetyl-CoA + L-Homoserine ⇌ CoA + O Acetyl L homoserine  (cytosol)
   Genes: WP_084310620.1 or (WP_084312981.1 and WP_084312983.1)

2. O acetylhomoserine  thiol  lyase, EC 2.5.1.49
   Hydrogen sulfide + O Acetyl L homoserine → Acetate + H+ + L-Homocysteine  (cytosol)
   Genes: WP_084314533.1

3. Adenosylhomocysteinase, EC 3.3.1.1
   S-Adenosyl-L-homocysteine + H2O ⇌ Adenosine + L-Homocysteine  (cytosol)
   Genes: WP_084314493.1

4. Cystathionine beta synthase, EC 4.2.1.22
   L-Homocysteine + L-Serine → L-Cystathionine + H2O  (cytosol)
   Genes: WP_084312963.1

5. Cystathionine g lyase, EC 4.4.1.1
   L-Cystathionine + H2O → 2-Oxobutanoate + L-Cysteine + Ammonium  (cytosol)
   Genes: WP_084312961.1

6. Methionine synthase, EC 2.1.1.13
   5-Methyltetrahydrofolate + L-Homocysteine → H+ + L-Methionine + 5,6,7,8-Tetrahydrofolate  (cytosol)
   Genes: WP_084310375.1 or WP_084310957.1

7. Methionine adenosyltransferase, EC 2.5.1.6
   ATP + H2O + L-Methionine → S-Adenosyl-L-methionine + Phosphate + Diphosphate  (cytosol)
   Genes: WP_084314506.1

8. Cytosine 5 methyltransferase, EC 2.1.1.37
   S-Adenosyl-L-methionine + Cytosine ⇌ S-Adenosyl-L-homocysteine + H+ + 5-Methylcytosine  (cytosol)

9. Methionine g lyase, EC 4.4.1.11
   H2O + L-Methionine → 2-Oxobutanoate + Ammonium + Methanethiol  (cytosol)
   Genes: WP_084311382.1

10. Methionine oxidation (spontaneous)
   Hydrogen peroxide + L-Methionine → H2O + L-Methionine Sulfoxide  (cytosol)
   Genes: none (spontaneous)

11. L-methionine-S-oxide reductase, EC 1.8.4.14
   L-Methionine Sulfoxide + Reduced thioredoxin → H2O + L-Methionine + Oxidized thioredoxin  (cytosol)
   Genes: WP_084312196.1 or (WP_084313849.1 and WP_084314545.1) or (WP_084314269.1 and WP_084314545.1)

12. Methionine oxidation 2 (spontaneous)
   Hydrogen peroxide + L-Methionine → H2O + L-methionine-R-sulfoxide  (cytosol)
   Genes: none (spontaneous)

13. L-methionine-R-sulfoxide reductase, EC 1.8.4.14
   L-methionine-R-sulfoxide + Reduced thioredoxin → H2O + L-Methionine + Oxidized thioredoxin  (cytosol)
   Genes: WP_084312196.1 or WP_084312200.1 or (WP_084313849.1 and WP_084315487.1) or (WP_084314269.1 and WP_084315487.1)

14. METS, EC 2.1.1.13
   5-Methyltetrahydrofolate + L-Homocysteine → L-Methionine + 5,6,7,8-Tetrahydrofolate  (cytosol)
   Genes: WP_084310957.1

Genes: WP_084314493.1, WP_084314533.1, WP_084312961.1, WP_084312963.1, WP_084310620.1, WP_084312981.1, WP_084312983.1, WP_084314506.1, WP_084311382.1, WP_084310375.1, WP_084310957.1, WP_084312196.1, WP_084313849.1, WP_084314545.1, WP_084314269.1, WP_084312200.1, WP_084315487.1